One subsystem of AGORA2 Campylobacter concisus UNSWCD, a genome-scale metabolic model of Campylobacter concisus UNSWCD, version 2.01: 10 reactions and 24 genes.

reaction | equation | compartment | EC | gene rule | PMID
4-amino-5-hydroxymethyl-2-methylpyrimidine synthetase | 5-amino-1-(5-phospho-D-ribosyl)imidazole + Water → 4-Amino-5-hydroxymethyl-2-methylpyrimidine + glycolaldehyde + 0.5 O2 + hydrogenphosphate | cytosol | - | UNSWCD_RS05120 | -
hydroxymethylpyrimidine kinase (ATP) | 4-Amino-5-hydroxymethyl-2-methylpyrimidine + ATP → 4-Amino-2-methyl-5-phosphomethylpyrimidine + ADP + proton | cytosol | 2.7.1.49 | UNSWCD_RS00280 or UNSWCD_RS02905 or UNSWCD_RS04315 | -
phosphomethylpyrimidine kinase | 4-Amino-2-methyl-5-phosphomethylpyrimidine + ATP → 2-Methyl-4-amino-5-hydroxymethylpyrimidine diphosphate + ADP | cytosol | 2.7.4.7 | 929793.3.251_18.peg or 929793.3.606_18.peg or 929793.3.63_18.peg or 929793.3.894_18.peg | -
thiamine-phosphate diphosphorylase | 2-Methyl-4-amino-5-hydroxymethylpyrimidine diphosphate + 4-Methyl-5-(2-phosphoethyl)-thiazole + proton → Diphosphate + Thiamin monophosphate | cytosol | 2.5.1.3 | UNSWCD_RS04885 or WP_002941503.1 or UNSWCD_RS02900 | -
thiamine-phosphate kinase | ATP + Thiamin monophosphate → ADP + Thiamine diphosphate | cytosol | 2.7.4.16 | UNSWCD_RS09085 or WP_002942998.1 | -
Thiamine-phosphate diphosphorylase | 2-Methyl-4-amino-5-hydroxymethylpyrimidine diphosphate + 4-Methyl-5-[2-(phosphonooxy)ethyl]-1,3-thiazole-2-carboxylate + 2 proton ⇌ Carbon dioxide + Diphosphate + Thiamin monophosphate | cytosol | - | 929793.3.1010_5.peg or 929793.3.1303_5.peg or 929793.3.605_5.peg | -
4-amino-2-methyl-5-phosphomethylpyrimidine synthetase | 5-amino-1-(5-phospho-D-ribosyl)imidazole + Water + Nicotinamide adenine dinucleotide → 4-Amino-2-methyl-5-phosphomethylpyrimidine + 2 Formate + 3 proton + Nicotinamide adenine dinucleotide - reduced | cytosol | - | - | -
4-amino-2-methyl-5-phosphomethylpyrimidine synthetase | 5-amino-1-(5-phospho-D-ribosyl)imidazole + S-Adenosyl-L-methionine → 4-Amino-2-methyl-5-phosphomethylpyrimidine + carbon monoxide + 5-Deoxyadenosine + Formate + 2 proton + L-methionine | cytosol | - | 929793.3.1058_16.peg | -
Thiazole synthase | 1-deoxy-D-xylulose 5-phosphate + Iminoglycine + Thiocarboxy-[ThiS protein] ⇌ 2-[(2R,5Z)-2-Carboxy-4-methylthiazol-5(2H)-ylidene]ethyl phosphate + 2 Water + proton + [ThiS protein] | cytosol | - | 929793.3.1008.peg | -
thiazole phosphate synthesis | ATP + L-cysteine + 1-deoxy-D-xylulose 5-phosphate + L-tyrosine → 4-Hydroxy-benzyl alcohol + 4-Methyl-5-(2-phosphoethyl)-thiazole + L-alanine + AMP + Carbon dioxide + Water + proton + Diphosphate | cytosol | - | unknown gene and UNSWCD_RS04875 and UNSWCD_RS04870 and UNSWCD_RS04865 and (UNSWCD_RS02910 or UNSWCD_RS07850 or UNSWCD_RS05540) and unknown gene | -

Subsystem: Thiamine metabolism